Isoleucine, leucine, valine biosynthesis in Helcobacillus massiliensis UMB10441

Genome GCF_033106145.1 (Actinomycetota); 10 of 11 orthologous groups present.

- IlvA, Threonine deaminase (COG1171; EC 4.3.1.19): R3I40_RS01095 (WP_285262495.1, 440 aa)
- IlvB, Acetolactate synthase large subunit (COG0028; EC 2.2.1.6): R3I40_RS03440 (WP_183373973.1, 585 aa)
- IlvH, Acetolactate synthase small subunit (COG0440; EC 2.2.1.6): R3I40_RS03445 (WP_285262064.1, 177 aa)
- IlvC, Ketol-acid reductoisomerase (COG0059; EC 1.1.1.86): R3I40_RS03450 (WP_285262065.1, 343 aa)
- IlvD, Dihydroxyacid dehydratase (COG0129; EC 4.2.1.9): R3I40_RS03435 (WP_285262063.1, 610 aa)
- LeuA, Isopropylmalate synthase (COG0119; EC 2.3.3.13): R3I40_RS03475 (WP_183373993.1, 533 aa), R3I40_RS05490 (WP_285261639.1, 602 aa)
- LeuC, 3-isopropylmalate dehydratase large subunit (COG0065; EC 4.2.1.33): R3I40_RS03540 (WP_239374968.1, 467 aa)
- LeuD, 3-isopropylmalate dehydratase small subunit (COG0066; EC 4.2.1.33): R3I40_RS03545 (WP_183374015.1, 201 aa)
- IlvE, Branched-chain amino acid aminotransferase (COG0115; EC 2.6.1.42): R3I40_RS00845 (WP_285262524.1, 254 aa), R3I40_RS03470 (WP_285262069.1, 359 aa)
- AspB, Alanine aminotransferase (COG0436; EC 2.6.1.2): R3I40_RS06840 (WP_259923547.1, 393 aa), R3I40_RS07700 (WP_285262255.1, 400 aa), R3I40_RS08690 (WP_285262216.1, 403 aa)
Not found in this genome: TyrB (COG1448)
